A KEGG organism pathway
Organism: Phyllostomus discolor (pale spear-nosed bat) (Eukaryotes > Animals > Mammals > Chiroptera)
Projected from a reference pathway through KEGG orthologs, so not all of it need apply to this organism.

Interactions and regulation (reference wiring, genes placed by orthology):
  Retinoate/9-cis-Retinoic acid has lost its interaction with the complex of RARB + RXRA/RXRB/RXRG.
  The complex of RASSF1 + RASSF5 has lost its interaction with STK4.
  The complex of CDK4/CDK6 + CCND1 phosphorylates RB1.
  KRAS activates RASSF1, PIK3CA group (PIK3CA, PIK3CD, PIK3CB, PIK3R3, PIK3R1, PIK3R2) and BRAF/RAF1/ARAF.
  RASSF1 binds RASSF5.
  RASSF1 has lost its interaction with CCND1.
  PIK3CA group activates Phosphatidylinositol-3,4,5-trisphosphate.
  Phosphatidylinositol-3,4,5-trisphosphate activates AKT1/AKT2/AKT3 and PDPK1.
  PDPK1 activates AKT1/AKT2/AKT3 by phosphorylation.
  AKT1/AKT2/AKT3 inhibits BAD, CASP9 and FOXO3 by phosphorylation.
  BRAF/RAF1/ARAF activates MAP2K1/MAP2K2 by phosphorylation.
  MAP2K1/MAP2K2 activates MAPK3/MAPK1 by phosphorylation.
  MAPK3/MAPK1 induces expression of CCND1.
  E2F1/E2F2/E2F3 dissociates from RB1.
  EGF activates EGFR and ERBB2.
  ERBB2 activates GRB2 and PIK3CA/PIK3CD/PIK3CB.
  ERBB2 activates PLCG1/PLCG2 by phosphorylation.
  GRB2 activates SOS2/SOS1.
  SOS2/SOS1 activates HRAS/KRAS/NRAS.
  HRAS/KRAS/NRAS activates BRAF/RAF1/ARAF.
  PLCG1/PLCG2 activates Calcium cation and Diacylglycerol.
  Diacylglycerol activates PRKCA/PRKCB/PRKCG.
  PRKCA/PRKCB/PRKCG activates BRAF/RAF1/ARAF.
  Calcium cation activates PRKCA/PRKCB/PRKCG.
  PIK3CA/PIK3CD/PIK3CB activates Phosphatidylinositol-3,4,5-trisphosphate.
  EGFR activates GRB2 and PIK3CA/PIK3CD/PIK3CB.
  EGFR activates PLCG1/PLCG2 by phosphorylation.
  TGFA activates EGFR and ERBB2.
  HGF activates MET.
  MET activates GRB2 and PIK3CA/PIK3CD/PIK3CB.
  TP53 has lost its interaction with CDKN1A, GADD45A/GADD45B/GADD45G, BAX, BAK1, DDB2 and POLK.
  EML4/ALK activates PIK3CA/PIK3CD/PIK3CB and JAK3.
  EML4/ALK indirectly activates HRAS/KRAS/NRAS.
  JAK3 activates STAT3/STAT5B/114503056 [STAT5A] by phosphorylation.
  KIF5B group (KIF5B, KIF5C, KIF5A, RET) is linked to HRAS/KRAS/NRAS (relation type not given).

Genes:
  PIK3CA (114490993): LOW QUALITY PROTEIN: phosphatidylinositol 4,5-bisphosphate 3-kinase catalytic subunit alpha isoform [K00922; EC 2.7.1.153]
  PIK3CD (114497407): phosphatidylinositol 4,5-bisphosphate 3-kinase catalytic subunit delta isoform isoform X1 [K00922; EC 2.7.1.153]
  PIK3CB (114501452): phosphatidylinositol 4,5-bisphosphate 3-kinase catalytic subunit beta isoform isoform X1 [K00922; EC 2.7.1.153]
  PLCG1 (114506303): LOW QUALITY PROTEIN: 1-phosphatidylinositol 4,5-bisphosphate phosphodiesterase gamma-1 [K01116; EC 3.1.4.11]
  FHIT (114501697): bis(5'-adenosyl)-triphosphatase [K01522; EC 3.6.1.29]
  CDK4 (114512697): cyclin-dependent kinase 4 [K02089; EC 2.7.11.22]
  CDK6 (114507954): cyclin-dependent kinase 6 [K02091; EC 2.7.11.22]
  BAD (114499526): bcl2-associated agonist of cell death isoform X2 [K02158]
  BAX (114510992): apoptosis regulator BAX isoform X1 [K02159]
  PIK3R3 (114496100): phosphatidylinositol 3-kinase regulatory subunit gamma isoform X1 [K02649]
  PIK3R1 (114501063): phosphatidylinositol 3-kinase regulatory subunit alpha isoform X1 [K02649]
  PIK3R2 (114502559): phosphatidylinositol 3-kinase regulatory subunit beta [K02649]
  PRKCA (114502829): protein kinase C alpha type [K02677; EC 2.7.11.13]
  HRAS (114499504): GTPase HRas isoform X2 [K02833]
  SOS2 (114493440): LOW QUALITY PROTEIN: son of sevenless homolog 2 [K03099]
  SOS1 (114499241): son of sevenless homolog 1 isoform X1 [K03099]
  POLK (114505934): DNA polymerase kappa isoform X1 [K03511; EC 2.7.7.7]
  EGF (114492590): pro-epidermal growth factor isoform X1 [K04357]
  EGFR (114507607): epidermal growth factor receptor [K04361; EC 2.7.10.1]
  GRB2 (114503433): growth factor receptor-bound protein 2 [K04364]
  BRAF (114507230): serine/threonine-protein kinase B-raf isoform X2 [K04365; EC 2.7.11.1]
  RAF1 (114501905): RAF proto-oncogene serine/threonine-protein kinase [K04366; EC 2.7.11.1]
  MAP2K1 (114491735): dual specificity mitogen-activated protein kinase kinase 1 isoform X1 [K04368; EC 2.7.12.2]
  MAP2K2 (114503388): dual specificity mitogen-activated protein kinase kinase 2 [K04369; EC 2.7.12.2]
  MAPK3 (114496946): mitogen-activated protein kinase 3 [K04371; EC 2.7.11.24]
  MAPK1 (114510156): mitogen-activated protein kinase 1 [K04371; EC 2.7.11.24]
  CASP9 (114497767): caspase-9 [K04399; EC 3.4.22.62]
  GADD45A (114497596): growth arrest and DNA damage-inducible protein GADD45 alpha [K04402]
  GADD45B (114504094): growth arrest and DNA damage-inducible protein GADD45 beta [K04402]
  GADD45G (114512579): growth arrest and DNA damage-inducible protein GADD45 gamma [K04402]
  STK4 (114506375): serine/threonine-protein kinase 4 isoform X1 [K04411]
  TP53 (114515376): cellular tumor antigen p53 isoform X1 [K04451]
  AKT1 (114492688): RAC-alpha serine/threonine-protein kinase [K04456; EC 2.7.11.1]
  AKT2 (114510957): RAC-beta serine/threonine-protein kinase [K04456; EC 2.7.11.1]
  AKT3 (114512350): RAC-gamma serine/threonine-protein kinase [K04456; EC 2.7.11.1]
  CCND1 (114500683): G1/S-specific cyclin-D1 [K04503]
  STAT3 (114502756): signal transducer and activator of transcription 3 isoform X1 [K04692]
  ERBB2 (114502459): receptor tyrosine-protein kinase erbB-2 isoform X1 [K05083; EC 2.7.10.1]
  MET (114507559): hepatocyte growth factor receptor [K05099; EC 2.7.10.1]
  ALK (114498728): ALK tyrosine kinase receptor [K05119; EC 2.7.10.1]
  RET (114497427): LOW QUALITY PROTEIN: proto-oncogene tyrosine-protein kinase receptor Ret [K05126; EC 2.7.10.1]
  HGF (114507737): hepatocyte growth factor isoform X1 [K05460]
  PLCG2 (114488244): 1-phosphatidylinositol 4,5-bisphosphate phosphodiesterase gamma-2 isoform X2 [K05859; EC 3.1.4.11]
  PDPK1 (114495251): 3-phosphoinositide-dependent protein kinase 1 isoform X1 [K06276; EC 2.7.11.1]
  RB1 (114508470): LOW QUALITY PROTEIN: retinoblastoma-associated protein [K06618]
  E2F3 (114496340): transcription factor E2F3 isoform X1 [K06620]
  CDKN1A (114494317): cyclin-dependent kinase inhibitor 1 [K06625]
  KRAS (114512682): GTPase KRas isoform X1 [K07827]
  NRAS (114489186): GTPase NRas [K07828]
  RASSF5 (114511897): Ras association domain-containing protein 5 [K08015]
  RXRA (114507768): retinoic acid receptor RXR-alpha isoform X1 [K08524]
  RXRB (114495619): retinoic acid receptor RXR-beta isoform X1 [K08525]
  RXRG (114511852): retinoic acid receptor RXR-gamma isoform X1 [K08526]
  RARB (114501296): retinoic acid receptor beta isoform X1 [K08528]
  TGFA (114498679): protransforming growth factor alpha [K08774]
  ARAF (114504860): serine/threonine-protein kinase A-Raf isoform X1 [K08845; EC 2.7.11.1]
  E2F2 (114496714): transcription factor E2F2 [K09389]
  FOXO3 (114495287): forkhead box protein O3 [K09408]
  RASSF1 (114501425): ras association domain-containing protein 1 isoform X1 [K09850]
  DDB2 (114499000): DNA damage-binding protein 2 isoform X1 [K10140]
  KIF5B (114493385): kinesin-1 heavy chain [K10396; EC 5.6.1.3]
  KIF5C (114493947): kinesin heavy chain [K10396; EC 5.6.1.3]
  KIF5A (114514097): kinesin heavy chain isoform X2 [K10396; EC 5.6.1.3]
  JAK3 (114503157): tyrosine-protein kinase JAK3 isoform X1 [K11218; EC 2.7.10.2]
  114503056: signal transducer and activator of transcription 5A isoform X1 [K11223]
  STAT5B (114502991): signal transducer and activator of transcription 5B isoform X1 [K11224]
  BAK1 (114494928): LOW QUALITY PROTEIN: bcl-2 homologous antagonist/killer [K14021]
  EML4 (114498457): echinoderm microtubule-associated protein-like 4 [K15420]
  E2F1 (114506109): transcription factor E2F1 [K17454]
  PRKCB (114494685): LOW QUALITY PROTEIN: protein kinase C beta type [K19662; EC 2.7.11.13]
  PRKCG (114511158): protein kinase C gamma type [K19663; EC 2.7.11.13]

This pathway is Non-small cell lung cancer - Phyllostomus discolor (pale spear-nosed bat).
KEGG pathway pdic05223
Class: Human Diseases > Cancer: specific types

Lung cancer is a leading cause of cancer death among men and women in industrialized countries. Non-small-cell lung cancer (NSCLC) accounts for approximately 85% of lung cancer and represents a heterogeneous group of cancers, consisting mainly of squamous cell (SCC), adeno (AC) and large-cell carcinoma. Molecular mechanisms altered in NSCLC include activation of oncogenes, such as K-RAS, EGFR and EML4-ALK, and inactivation of tumorsuppressor genes, such as p53, p16INK4a, RAR-beta, and RASSF1. Point mutations within the K-RAS gene inactivate GTPase activity and the p21-RAS protein continuously transmits growth signals to the nucleus. Mutations or overexpression of EGFR leads to a proliferative advantage. EML4-ALK fusion leads to constitutive ALK activation, which causes cell proliferation, invasion, and inhibition of apoptosis. Inactivating mutation of p53 can lead to more rapid proliferation and reduced apoptosis. The protein encoded by the p16INK4a inhibits formation of CDK-cyclin-D complexes by competitive binding of CDK4 and CDK6. Loss of p16INK4a expression is a common feature of NSCLC. RAR-beta is a nuclear receptor that bears vitamin-A-dependent transcriptional activity. RASSF1A is able to form heterodimers with Nore-1, an RAS effector.Therefore loss of RASSF1A might shift the balance of RAS activity towards a growth-promoting effect.
